One subsystem of EMBL GEMs Desulfurella amilsii TR1, a genome-scale metabolic model of Desulfurella amilsii TR1: 3 reactions and 5 genes.
The model file names no subsystems; reactions are grouped by the subsystem or pathway that their identifiers have in BiGG, VMH, KEGG or MetaCyc, so a group may be only a fragment of its pathway.

reaction | equation | compartment | EC | gene rule | PMID
Acyl-CoA dehydrogenase (butanoyl-CoA) | Crotonoyl-CoA + H+ + Nicotinamide adenine dinucleotide - reduced → Butanoyl-CoA + Nicotinamide adenine dinucleotide | cytosol | 1.3.99.2 | WP_086033453.1 or WP_086033454.1 or WP_086033515.1 | -
Acyl-CoA dehydrogenase (hexanoyl-CoA) | H+ + Trans-Hex-2-enoyl-CoA + Nicotinamide adenine dinucleotide - reduced → Hexanoyl-CoA (n-C6:0CoA) + Nicotinamide adenine dinucleotide | cytosol | 1.3.1.44 | WP_086033515.1 | -
Fatty acid  CoA ligase  tetradecanoate | ATP + Coenzyme A + Tetradecanoate (n-C14:0) → AMP + Diphosphate + Tetradecanoyl-CoA (n-C14:0CoA) | cytosol | - | WP_086033445.1 or WP_086034043.1 | -

Subsystem: Fatty Acid Degradation